Pathway: Cobalamin transport and metabolism - Streptomyces cavourensis
KEGG pathway scav04980
Organism: Streptomyces cavourensis (Prokaryotes > Bacteria > Actinomycetota > Streptomyces)
The steps and any description are KEGG's general ones. This genome's genes are matched to them by orthology.
Class: Organismal Systems > Digestive system

Interactions and regulation (reference wiring, genes placed by orthology):
- Key: -> activation, -| inhibition, => induced expression, =| repressed expression, --- binding, -+- dissociation, ..> indirect effect, -/- lost interaction, ... state change.
- CVT27_24010 [MMAB] -> Cob(II)alamin (binding/association)
- Cobamide coenzyme -> CVT27_00755 [MUT]/CVT27_00760 [MUT]
- Cobamide coenzyme --- CVT27_00765 [MMAA]/CVT27_24090 [MMAA]
- CVT27_00765 [MMAA]/CVT27_24090 [MMAA] --- CVT27_00755 [MUT]/CVT27_00760 [MUT]

Genes:
- CVT27_24010: ATP:cob(I)alamin adenosyltransferase [K00798; EC 2.5.1.17]
- CVT27_00765: methylmalonyl Co-A mutase-associated GTPase MeaB [K07588; EC 3.6.5.-]
- CVT27_24090: methylmalonyl Co-A mutase-associated GTPase MeaB [K07588; EC 3.6.5.-]
- CVT27_00755: methylmalonyl-CoA mutase [K01847; EC 5.4.99.2]
- CVT27_00760: methylmalonyl-CoA mutase [K01847; EC 5.4.99.2]
- metH (CVT27_04880): methionine synthase [K00548; EC 2.1.1.13]
